A KEGG organism pathway
Organism: Benincasa hispida (wax gourd) (Eukaryotes > Plants > Eudicots > Cucumber family)
Derived from the reference map by orthology, which does not show that the pathway is active here.

## Reaction sequence 1 (genes listed for only part of it)
1. GTP => Formamidopyrimidine nucleoside triphosphate. GTP + H2O <=> Formamidopyrimidine nucleoside triphosphate (R00428, EC 3.5.4.16). Catalysed by GTP cyclohydrolase IA: 120086807.
2. Formamidopyrimidine nucleoside triphosphate => 2,5-Diaminopyrimidine nucleoside triphosphate. Formamidopyrimidine nucleoside triphosphate + H2O <=> 2,5-Diaminopyrimidine nucleoside triphosphate + Formate (R05046, EC 3.5.4.16). Catalysed by GTP cyclohydrolase IA: 120086807.
3. 2,5-Diaminopyrimidine nucleoside triphosphate <=> 2,5-Diamino-6-(5'-triphosphoryl-3',4'-trihydroxy-2'-oxopentyl)-amino-4-oxopyrimidine (R05048, EC 3.5.4.16). Catalysed by GTP cyclohydrolase IA: 120086807.
4. 2,5-Diamino-6-(5'-triphosphoryl-3',4'-trihydroxy-2'-oxopentyl)-amino-4-oxopyrimidine => 7,8-Dihydroneopterin 3'-triphosphate. 7,8-Dihydroneopterin 3'-triphosphate + H2O <=> 2,5-Diamino-6-(5'-triphosphoryl-3',4'-trihydroxy-2'-oxopentyl)-amino-4-oxopyrimidine (R04639, EC 3.5.4.16). Catalysed by GTP cyclohydrolase IA: 120086807.
5. 7,8-Dihydroneopterin 3'-triphosphate => Dihydroneopterin phosphate. Reaction R04638. No gene is listed for this step.
6. Dihydroneopterin phosphate => 7,8-Dihydroneopterin. Reaction R04621. No gene is listed for this step.
  Alternative to steps 5-6: 7,8-Dihydroneopterin 3'-triphosphate => 7,8-Dihydroneopterin. 7,8-Dihydroneopterin 3'-triphosphate + 3 H2O <=> 7,8-Dihydroneopterin + 3 Orthophosphate (R04620, EC 3.1.3.1). Catalysed by alkaline phosphatase D: 120086269.
7. 7,8-Dihydroneopterin => 6-(Hydroxymethyl)-7,8-dihydropterin. 7,8-Dihydroneopterin <=> Glycolaldehyde + 6-(Hydroxymethyl)-7,8-dihydropterin (R03504, EC 4.1.2.25). Catalysed by 7,8-dihydroneopterin aldolase/epimerase/oxygenase: 120074055.
8. 6-(Hydroxymethyl)-7,8-dihydropterin => 6-Hydroxymethyl-7,8-dihydropterin diphosphate. ATP + 6-(Hydroxymethyl)-7,8-dihydropterin <=> AMP + 6-Hydroxymethyl-7,8-dihydropterin diphosphate (R03503, EC 2.7.6.3). Catalysed by 2-amino-4-hydroxy-6-hydroxymethyldihydropteridine diphosphokinase / dihydropteroate synthase: 120081597.
9. From the product of step 7: 6-(Hydroxymethyl)-7,8-dihydropterin => Dihydropteroate. 6-(Hydroxymethyl)-7,8-dihydropterin + 4-Aminobenzoate <=> Dihydropteroate + H2O (R03066, EC 2.5.1.15). Catalysed by 2-amino-4-hydroxy-6-hydroxymethyldihydropteridine diphosphokinase / dihydropteroate synthase: 120081597.
10. From the product of step 8: 6-Hydroxymethyl-7,8-dihydropterin diphosphate => Dihydropteroate. 6-Hydroxymethyl-7,8-dihydropterin diphosphate + 4-Aminobenzoate <=> Diphosphate + Dihydropteroate (R03067, EC 2.5.1.15). Catalysed by 2-amino-4-hydroxy-6-hydroxymethyldihydropteridine diphosphokinase / dihydropteroate synthase: 120081597.
11. Dihydropteroate => Dihydrofolate. ATP + Dihydropteroate + L-Glutamate <=> ADP + Orthophosphate + Dihydrofolate (R02237, EC 6.3.2.12, 6.3.2.17). Catalysed by folylpolyglutamate synthase: DFC (120090936), DFB (120079714); dihydrofolate synthase: GLA1 (120091533).
12. Dihydrofolate <=> Tetrahydrofolate. Tetrahydrofolate + NAD+ <=> Dihydrofolate + NADH + H+ (R00936, EC 1.5.1.3). Catalysed by dihydrofolate reductase / thymidylate synthase: 120088401. Alternatively: Tetrahydrofolate + NADP+ <=> Dihydrofolate + NADPH + H+ (R00939, EC 1.5.1.3). Catalysed by dihydrofolate reductase / thymidylate synthase: 120088401.

## Reaction sequence 2
1. GTP => (8S)-3',8-Cyclo-7,8-dihydroguanosine 5'-triphosphate. GTP + S-Adenosyl-L-methionine + Reduced acceptor <=> (8S)-3',8-Cyclo-7,8-dihydroguanosine 5'-triphosphate + 5'-Deoxyadenosine + L-Methionine + Acceptor (R09394, EC 4.1.99.22). Catalysed by GTP 3',8-cyclase: CNX2 (120086088).
2. (8S)-3',8-Cyclo-7,8-dihydroguanosine 5'-triphosphate => Precursor Z. (8S)-3',8-Cyclo-7,8-dihydroguanosine 5'-triphosphate + H2O <=> Precursor Z + Diphosphate (R11372, EC 4.6.1.17). Catalysed by cyclic pyranopterin monophosphate synthase: CNX3 (120087013).
3. Precursor Z => Molybdopterin. Precursor Z + 2 Thiocarboxy-[sulfur-carrier protein] <=> Molybdopterin + 2 Sulfur-carrier protein (R09395, EC 2.8.1.12). Catalysed by molybdopterin synthase catalytic subunit: 120088002.
4. Molybdopterin => Adenylated molybdopterin. ATP + Molybdopterin <=> Diphosphate + Adenylated molybdopterin (R09726, EC 2.7.7.75). Catalysed by gephyrin: B73 (120071073).
5. Adenylated molybdopterin => Molybdoenzyme molybdenum cofactor. Adenylated molybdopterin + Molybdate <=> Molybdoenzyme molybdenum cofactor + AMP + H2O (R09735, EC 2.10.1.1). Catalysed by gephyrin: B73.

## Further reactions
  GTP => 2,5-Diamino-6-(5-phospho-D-ribosylamino)pyrimidin-4(3H)-one. GTP + 4 H2O <=> Formate + 2,5-Diamino-6-(5-phospho-D-ribosylamino)pyrimidin-4(3H)-one + 2 Orthophosphate (R00425, EC 3.5.4.25). Catalysed by 3,4-dihydroxy 2-butanone 4-phosphate synthase / GTP cyclohydrolase II: 120069597, 120069598, 120075666.
  7,8-Dihydroneopterin => 7,8-Dihydroxanthopterin. 7,8-Dihydroneopterin + Oxygen <=> 7,8-Dihydroxanthopterin + Formate + Glycolaldehyde (R11037, EC 1.13.11.81). Catalysed by 7,8-dihydroneopterin aldolase/epimerase/oxygenase: 120074055.
  7,8-Dihydroneopterin <=> 7,8-Dihydromonapterin (R11073, EC 5.1.99.8). Catalysed by 7,8-dihydroneopterin aldolase/epimerase/oxygenase: 120074055.
  Dihydrofolate <=> Folate. Dihydrofolate + NAD+ <=> Folate + NADH + H+ (R02235, EC 1.5.1.3). Catalysed by dihydrofolate reductase / thymidylate synthase: 120088401.
  Folate => Tetrahydrofolate. Tetrahydrofolate + 2 NAD+ <=> Folate + 2 NADH + 2 H+ (R00937, EC 1.5.1.3). Catalysed by dihydrofolate reductase / thymidylate synthase: 120088401.
  Tetrahydrofolate <=> THF-L-glutamate. ATP + Tetrahydrofolate + L-Glutamate <=> ADP + Orthophosphate + THF-L-glutamate (R00942, EC 6.3.2.17). Catalysed by folylpolyglutamate synthase: DFC, DFB.
  Folate => Tetrahydrofolate. Tetrahydrofolate + 2 NADP+ <=> Folate + 2 NADPH + 2 H+ (R00940, EC 1.5.1.3). Catalysed by dihydrofolate reductase / thymidylate synthase: 120088401.
  Dihydrofolate <=> Folate. Dihydrofolate + NADP+ <=> Folate + NADPH + H+ (R02236, EC 1.5.1.3). Catalysed by dihydrofolate reductase / thymidylate synthase: 120088401.
  6-Pyruvoyltetrahydropterin => 6-Lactoyl-5,6,7,8-tetrahydropterin. 6-Lactoyl-5,6,7,8-tetrahydropterin + NADP+ <=> 6-Pyruvoyltetrahydropterin + NADPH + H+ (R04285, EC 1.1.1.184). Catalysed by carbonyl reductase 1: 120080825, 120081143, 120071740.
  4a-Hydroxytetrahydrobiopterin => Dihydrobiopterin. 4a-Hydroxytetrahydrobiopterin <=> Dihydrobiopterin + H2O (R04734, EC 4.2.1.96). Catalysed by 4a-hydroxytetrahydrobiopterin dehydratase: 120069433, 120072769.
  Sepiapterin => 7,8-Dihydrobiopterin. 7,8-Dihydrobiopterin + NADP+ <=> Sepiapterin + NADPH + H+ (R02975, EC 1.1.1.184). Catalysed by carbonyl reductase 1: 120080825, 120081143, 120071740.
  Molybdoenzyme molybdenum cofactor => Thio-molybdenum cofactor. Molybdoenzyme molybdenum cofactor + L-Cysteine + Reduced acceptor + H+ <=> Thio-molybdenum cofactor + L-Alanine + H2O + Acceptor (R11583, EC 2.8.1.9). Catalysed by molybdenum cofactor sulfurtransferase: ABA3 (120088439).
  Chorismate => 4-Amino-4-deoxychorismate. Chorismate + L-Glutamine <=> 4-Amino-4-deoxychorismate + L-Glutamate (R01716, EC 2.6.1.85). Catalysed by para-aminobenzoate synthetase: EMB1997 (120081715).
  4-Amino-4-deoxychorismate => 4-Aminobenzoate. 4-Amino-4-deoxychorismate <=> 4-Aminobenzoate + Pyruvate (R05553, EC 4.1.3.38). Catalysed by 4-amino-4-deoxychorismate lyase: ADCL (120085042), 120087338.
  THF-polyglutamate <=> THF-polyglutamate. ATP + THF-polyglutamate(n) + L-Glutamate <=> ADP + Orthophosphate + THF-polyglutamate(n+1) (R04241, EC 6.3.2.17). Catalysed by folylpolyglutamate synthase: DFC, DFB.
  THF-polyglutamate => Tetrahydrofolate. THF-polyglutamate + (n-1) H2O <=> Tetrahydrofolate + (n-1) L-Glutamate (R04242, EC 3.4.19.9). Catalysed by gamma-glutamyl hydrolase: 120086372, 120086854.

This pathway is Folate biosynthesis - Benincasa hispida (wax gourd).
KEGG pathway bhj00790
Class: Metabolism > Metabolism of cofactors and vitamins

## Modules complete in this genome
  Tetrahydrofolate biosynthesis, GTP => THF (M00126)
  Molybdenum cofactor biosynthesis, GTP => molybdenum cofactor (M00880)
